Organism: Petunia axillaris
Source: MapMan bin assignment (PLAZA 5.0)

Genes assigned to this bin (1):
- Peaxi162Scf00069g01837

MapMan bin: Protein homeostasis > ubiquitin-proteasome system > ubiquitin-fold protein conjugation > SUMO conjugation (sumoylation) > SUMO E3 ligase activities > E3 ligase (HPY2/NSE2)
Identifier: 19.2.2.2.4.2
Parent bin: Protein homeostasis > ubiquitin-proteasome system > ubiquitin-fold protein conjugation > SUMO conjugation (sumoylation) > SUMO E3 ligase activities
